INTS10
Organism: Homo sapiens

Predicted complexes listed under this subunit:
- INTS14, INTS10 [hu.MAP]
- INTS13, INTS10 [hu.MAP3]
- DHRS3, INTS15, FEM1A, INTS13, INTS10 [hu.MAP3]
- DHRS3, OXNAD1, INTS15, FEM1A, INTS13, INTS10 [hu.MAP3]